A KEGG organism pathway
Organism: Microbacterium horticulturae (Prokaryotes > Bacteria > Actinomycetota > Microbacterium)
The steps and any description are KEGG's general ones. This genome's genes are matched to them by orthology.
Only part of this genome's gene assignments is listed here.

## Genes
- ligA (PU630_06875): DNA ligase (NAD+) [K01972; EC 6.5.1.2]
- polA (PU630_08420): DNA polymerase I [K02335; EC 2.7.7.7]
- PU630_10995: A/G-specific adenine glycosylase [K03575; EC 3.2.2.31]
- PU630_09805: Fpg/Nei family DNA glycosylase [K10563; EC 3.2.2.23, 4.2.99.18]

The pathway described above: Base excision repair - Microbacterium horticulturae
KEGG pathway mhot03410
Class: Genetic Information Processing > Replication and repair

Base excision repair (BER) is the predominant DNA damage repair pathway for the processing of small base lesions, derived from oxidation and alkylation damages. BER is normally defined as DNA repair initiated by lesion-specific DNA glycosylases and completed by either of the two sub-pathways: short-patch BER where only one nucleotide is replaced and long-patch BER where 2-13 nucleotides are replaced. Each sub-pathway of BER relies on the formation of protein complexes that assemble at the site of the DNA lesion and facilitate repair in a coordinated fashion. This process of complex formation appears to provide an increase in specificity and efficiency to the BER pathway, thereby facilitating the maintenance of genome integrity by preventing the accumulation of highly toxic repair intermediates.
